# Cytoskeleton organisation > microtubular network > microtubule dynamics > cortical microtubule organisation > regulatory protein (CORD)

Organism: Panicum hallii
Source: MapMan bin assignment (PLAZA 5.0)

Genes assigned to this bin (8):
Pahal.2G331800, Pahal.2G431900, Pahal.3G010700, Pahal.5G444300, Pahal.6G289100, Pahal.8G011500, Pahal.9G582200, Pahal.9G582300

Identifier: 20.1.5.4.2
Parent bin: Cytoskeleton organisation > microtubular network > microtubule dynamics > cortical microtubule organisation
